Path2Models BMID000000141575: One carbon pool by folate
Organism: Drosophila mojavensis
25 reactions and 13 genes.
The model assigns no subsystems; reactions are grouped by the KEGG pathway of their KEGG reaction, so a group may be only a fragment of its pathway. Arrows are two-way because the pipeline did not curate directions.

1. 5,10-Methylenetetrahydrofolate:dUMP C-methyltransferase, EC 2.1.1.45
   (6R)-5,10-methylenetetrahydrofolate + dUMP <-> dTMP + dihydrofolate(2-)  (intracellular)
   Genes: LOC6576855 [Dmoj_GI10845]
   KEGG R02101

2. 5,6,7,8-tetrahydrofolate:NAD+ oxidoreductase, EC 1.5.1.3
   H(+) + NADH(2-) + dihydrofolate(2-) <-> (6S)-5,6,7,8-tetrahydrofolate + NAD(+)  (intracellular)
   Genes: Dhfr [Dmoj_GI23507]
   KEGG R00936

3. 5,10-methylenetetrahydrofolate:NAD+ oxidoreductase, EC 1.5.1.15, 1.5.1.5
   (6R)-5,10-methylenetetrahydrofolate + NAD(+) <-> NADH(2-) + (6R)-5,10-methenyltetrahydrofolate  (intracellular)
   Genes: Nmdmc [Dmoj_GI10194] or pug [Dmoj_GI23694]
   KEGG R01218

4. R04326, EC 2.1.2.2
   H2O + N(1)-(5-phospho-D-ribosyl)glycinamide(1-) + (6R)-5,10-methenyltetrahydrofolate <-> 2 H(+) + N(2)-formyl-N(1)-(5-phospho-D-ribosyl)glycinamide(2-) + (6S)-5,6,7,8-tetrahydrofolate  (intracellular)
   Genes: Gart [Dmoj_GI11847]
   KEGG R04326

5. 10-Formyltetrahydrofolate:5'-phosphoribosylglycinamide formyltransferase, EC 2.1.2.2
   H(+) + N(2)-formyl-N(1)-(5-phospho-D-ribosyl)glycinamide(2-) + (6S)-5,6,7,8-tetrahydrofolate <-> 10-formyltetrahydrofolate(2-) + N(1)-(5-phospho-D-ribosyl)glycinamide(1-)  (intracellular)
   Genes: Gart [Dmoj_GI11847] or pug [Dmoj_GI23694] or LOC6573194 [Dmoj_GI24428]
   KEGG R04325

6. 10-Formyltetrahydrofolate:5'-phosphoribosyl-5-amino-4-imidazolecarboxamide formyltransferase, EC 2.1.2.3
   10-formyltetrahydrofolate(2-) + 5-amino-1-(5-phospho-D-ribosyl)imidazole-4-carboxamide(2-) <-> 5-formamido-1-(5-phospho-D-ribosyl)imidazole-4-carboxamide(2-) + (6S)-5,6,7,8-tetrahydrofolate  (intracellular)
   Genes: LOC6573194 [Dmoj_GI24428] or Gart [Dmoj_GI11847] or pug [Dmoj_GI23694]
   KEGG R04560

7. 5,10-Methylenetetrahydrofolate:glycine hydroxymethyltransferase, EC 2.1.2.1
   (6R)-5,10-methylenetetrahydrofolate + H2O + glycine <-> L-serine + (6S)-5,6,7,8-tetrahydrofolate  (intracellular)
   Genes: Shmt [Dmoj_GI15268] or LOC6577302 [Dmoj_GI23443]
   KEGG R00945

8. S-aminomethyldihydrolipoylprotein:(6S)-tetrahydrofolate aminomethyltransferase (ammonia-forming), EC 2.1.2.10
   NH4(+) + dihydrolipoylprotein + (6R)-5,10-methylenetetrahydrofolate <-> (6S)-5,6,7,8-tetrahydrofolate + S(8)-aminomethyldihydrolipoylprotein  (intracellular)
   Genes: LOC6577302 [Dmoj_GI23443] or Shmt [Dmoj_GI15268]
   KEGG R04125

9. 5,6,7,8-tetrahydrofolate:NADP+ oxidoreductase, EC 1.5.1.3
   H(+) + dihydrofolate(2-) + NADPH <-> NADP(+) + (6S)-5,6,7,8-tetrahydrofolate  (intracellular)
   Genes: Dhfr [Dmoj_GI23507]
   KEGG R00939

10. dihydrofolate:NADP+ oxidoreductase, EC 1.5.1.3
   H(+) + NADPH + folate <-> dihydrofolate(2-) + NADP(+)  (intracellular)
   Genes: Dhfr [Dmoj_GI23507]
   KEGG R02236

11. dihydrofolate:NAD+ oxidoreductase, EC 1.5.1.3
   H(+) + NADH(2-) + folate <-> dihydrofolate(2-) + NAD(+)  (intracellular)
   Genes: Dhfr [Dmoj_GI23507]
   KEGG R02235

12. 5-methyltetrahydrofolate:NAD+ oxidoreductase, EC 1.5.1.20
   H(+) + NADH(2-) + (6R)-5,10-methylenetetrahydrofolate <-> 5-methyltetrahydrofolate(2-) + NAD(+)  (intracellular)
   Genes: LOC6583139 [Dmoj_GI11604]
   KEGG R07168

13. 5-methyltetrahydrofolate:NADP+ oxidoreductase, EC 1.5.1.20, 1.7.99.5
   H(+) + (6R)-5,10-methylenetetrahydrofolate + NADPH <-> 5-methyltetrahydrofolate(2-) + NADP(+)  (intracellular)
   Genes: LOC6583139 [Dmoj_GI11604]
   KEGG R01224

14. 5-Methyltetrahydrofolate:L-homocysteine S-methyltransferase, EC 2.1.1.13, 2.1.1.14
   L-methionine zwitterion + (6S)-5,6,7,8-tetrahydrofolate <-> homocysteine zwitterion + 5-methyltetrahydrofolate(2-)  (intracellular)
   Genes: LOC6576049 [Dmoj_GI17171]
   KEGG R00946

15. 5-methyltetrahydrofolate:ferredoxin oxidoreductase, EC 1.5.7.1
   2 H(+) + 2 reduced ferredoxin + (6R)-5,10-methylenetetrahydrofolate <-> 2 oxidized ferredoxin + 5-methyltetrahydrofolate(2-)  (intracellular)
   Genes: LOC6583139 [Dmoj_GI11604]
   KEGG R01217

16. 5,10-methylenetetrahydrofolate:NADP+ oxidoreductase, EC 1.5.1.5
   (6R)-5,10-methylenetetrahydrofolate + NADP(+) <-> (6R)-5,10-methenyltetrahydrofolate + NADPH  (intracellular)
   Genes: pug [Dmoj_GI23694] or Nmdmc [Dmoj_GI10194]
   KEGG R01220

17. 5,10-Methenyltetrahydrofolate 5-hydrolase (decyclizing), EC 3.5.4.9, 6.3.4.3
   H2O + (6R)-5,10-methenyltetrahydrofolate <-> H(+) + 10-formyltetrahydrofolate(2-)  (intracellular)
   Genes: Nmdmc [Dmoj_GI10194] or pug [Dmoj_GI23694]
   KEGG R01655

18. 10-Formyltetrahydrofolate:L-methionyl-tRNA N-formyltransferase, EC 2.1.2.9
   (6S)-5,6,7,8-tetrahydrofolate + N-formylmethionyl-tRNA(fMet) <-> 10-formyltetrahydrofolate(2-) + Met-tRNA(Met)  (intracellular)
   Genes: LOC6572344 [Dmoj_GI23993]
   KEGG R03940

19. 10-formyltetrahydrofolate:NADP+ oxidoreductase, EC 1.5.1.6
   H2O + 10-formyltetrahydrofolate(2-) + NADP(+) <-> H(+) + CO(2) + NADPH + (6S)-5,6,7,8-tetrahydrofolate  (intracellular)
   Genes: LOC6576537 [Dmoj_GI12253]
   KEGG R00941

20. Formate:tetrahydrofolate ligase (ADP-forming), EC 3.5.4.9, 6.3.4.3
   ATP + formate + (6S)-5,6,7,8-tetrahydrofolate <-> 10-formyltetrahydrofolate(2-) + ADP + phosphate  (intracellular)
   Genes: pug [Dmoj_GI23694] or Gart [Dmoj_GI11847] or LOC6573194 [Dmoj_GI24428]
   KEGG R00943

21. 5,6,7,8-tetrahydrofolate:NAD+ oxidoreductase, EC 1.5.1.3
   2 H(+) + 2 NADH(2-) + folate <-> (6S)-5,6,7,8-tetrahydrofolate + 2 NAD(+)  (intracellular)
   Genes: Dhfr [Dmoj_GI23507]
   KEGG R00937

22. 5,6,7,8-tetrahydrofolate:NADP+ oxidoreductase, EC 1.5.1.3
   2 H(+) + 2 NADPH + folate <-> 2 NADP(+) + (6S)-5,6,7,8-tetrahydrofolate  (intracellular)
   Genes: Dhfr [Dmoj_GI23507]
   KEGG R00940

23. 5,10-Methylenetetrahydrofolate:D-alanine 2-hydroxymethyltransferase, EC 2.1.2.7
   D-alanine zwitterion + (6R)-5,10-methylenetetrahydrofolate + H2O <-> 2-methylserine zwitterion + (6S)-5,6,7,8-tetrahydrofolate  (intracellular)
   Genes: Shmt [Dmoj_GI15268] or LOC6577302 [Dmoj_GI23443]
   KEGG R01225

24. 5-Formyltetrahydrofolate cyclo-ligase (ADP-forming), EC 6.3.3.2
   H(+) + ATP + 5-Formyltetrahydrofolate <-> H(+) + (6R)-5,10-methenyltetrahydrofolate + ADP + phosphate  (intracellular)
   Genes: Mthfs [Dmoj_GI19030]
   KEGG R02301

25. S-Aminomethyldihydrolipoylprotein:(6S)-tetrahydrofolate aminomethyltransferase (ammonia-forming), EC 2.1.2.10
   H2O + (6R)-5,10-methenyltetrahydrofolate <-> H(+) + 5-Formyltetrahydrofolate  (intracellular)
   Genes: LOC6577302 [Dmoj_GI23443]
   KEGG R02300

Genes: Gart, pug, LOC6573194, LOC6576855, Shmt, LOC6577302, Nmdmc, Dhfr, LOC6583139, Mthfs, LOC6572344, LOC6576537, LOC6576049